Organism: Saccharothrix espanaensis DSM 44229. Proteins placed by automatic annotation (unreviewed entries).

Member: dTDP-4-dehydrorhamnose 3,5-epimerase (EC 5.1.3.13). Genes: rfbC1 (BN6_25260, K0JQS7)
  dTDP-4-dehydro-6-deoxy-alpha-D-glucose = dTDP-4-dehydro-beta-L-rhamnose [RHEA:16969]
Other members. Genes: rfbD (BN6_76410, K0KE93)

Pathway: dTDP-L-rhamnose biosynthesis (carbohydrate biosynthesis) in Saccharothrix espanaensis DSM 44229.
